KBase model GCF_000011185.1: Transport
Organism: Thermoplasma volcanium GSS1
35 reactions and 18 genes.
The model file names no subsystems; reactions are grouped by the subsystem or pathway that their identifiers have in BiGG, VMH, KEGG or MetaCyc, so a group may be only a fragment of its pathway.

reaction | equation | compartment | EC | gene rule | PMID
oligopeptide-transporting ATPase | H2O [cytosol] + ATP [cytosol] + L-alanylglycine [extracellular space] -> ADP [cytosol] + Phosphate [cytosol] + H+ [cytosol] + L-alanylglycine [cytosol] | several | 3.6.3.23, 3.A.1.5.- | TVG_RS07100 or TVG_RS07115 or TVG_RS08195 or TVG_RS07125 | -
Dipeptide transport via ABC system (ala-thr) | H2O [cytosol] + ATP [cytosol] + ala-L-Thr-L [extracellular space] -> ADP [cytosol] + Phosphate [cytosol] + H+ [cytosol] + ala-L-Thr-L [cytosol] | several | 3.A.1.5.- | TVG_RS07100 or TVG_RS07115 or TVG_RS08195 or TVG_RS07125 | -
Dipeptide transport via ABC system (ala-glu) | H2O [cytosol] + ATP [cytosol] + ala-L-glu-L [extracellular space] -> ADP [cytosol] + Phosphate [cytosol] + H+ [cytosol] + ala-L-glu-L [cytosol] | several | 3.A.1.5.- | TVG_RS07100 or TVG_RS07115 or TVG_RS08195 or TVG_RS07125 | -
oligopeptide-transporting ATPase | H2O [cytosol] + ATP [cytosol] + Cys-Gly [extracellular space] -> ADP [cytosol] + Phosphate [cytosol] + H+ [cytosol] + Cys-Gly [cytosol] | several | 3.6.3.23, 3.A.1.5.- | TVG_RS07100 or TVG_RS07115 or TVG_RS08195 or TVG_RS07125 | -
oligopeptide-transporting ATPase | H2O [cytosol] + ATP [cytosol] + Gly-Met [extracellular space] -> ADP [cytosol] + Phosphate [cytosol] + H+ [cytosol] + Gly-Met [cytosol] | several | 3.6.3.23, 3.A.1.5.- | TVG_RS07100 or TVG_RS07115 or TVG_RS08195 or TVG_RS07125 | -
cytochrome oxidase bo3 (ubiquinol-8: 2.5 protons) | 0.5 O2 [cytosol] + 2.5 H+ [cytosol] + Ubiquinol-8 [cytosol] -> H2O [cytosol] + 2.5 H+ [extracellular space] + Ubiquinone-8 [cytosol] | several | - | (TVG_RS00420 and TVG_RS03950 and TVG_RS03955 and TVG_RS00425) or TVG_RS04025 or (TVG_RS01935 and TVG_RS01910 and TVG_RS01905 and TVG_RS01940) | -
oligopeptide-transporting ATPase | H2O [cytosol] + ATP [cytosol] + ala-L-asp-L [extracellular space] -> ADP [cytosol] + Phosphate [cytosol] + H+ [cytosol] + ala-L-asp-L [cytosol] | several | 3.6.3.23, 3.A.1.5.- | TVG_RS07100 or TVG_RS07115 or TVG_RS08195 or TVG_RS07125 | -
Gly-Phe ABC transporters | H2O [cytosol] + ATP [cytosol] + Gly-Phe [extracellular space] -> ADP [cytosol] + Phosphate [cytosol] + H+ [cytosol] + Gly-Phe [cytosol] | several | 3.A.1.5.- | TVG_RS07100 or TVG_RS07115 or TVG_RS08195 or TVG_RS07125 | -
Gly-Cys ABC transporters | H2O [cytosol] + ATP [cytosol] + Gly-Cys [extracellular space] -> ADP [cytosol] + Phosphate [cytosol] + H+ [cytosol] + Gly-Cys [cytosol] | several | 3.A.1.5.- | TVG_RS07100 or TVG_RS07115 or TVG_RS08195 or TVG_RS07125 | -
oligopeptide-transporting ATPase | H2O [cytosol] + ATP [cytosol] + Gly-Gln [extracellular space] -> ADP [cytosol] + Phosphate [cytosol] + H+ [cytosol] + Gly-Gln [cytosol] | several | 3.6.3.23, 3.A.1.5.- | TVG_RS07100 or TVG_RS07115 or TVG_RS08195 or TVG_RS07125 | -
ATP phosphohydrolase (vitamin B12-importing) | H2O [cytosol] + ATP [cytosol] + Vitamin B12r [extracellular space] -> ADP [cytosol] + Phosphate [cytosol] + H+ [cytosol] + Vitamin B12r [cytosol] | several | 3.6.3.33 | TVG_RS05635 | -
cytosine transport in via proton symport | H+ [extracellular space] + Cytosine [extracellular space] <-> H+ [cytosol] + Cytosine [cytosol] | several | - | TVG_RS03275 | -
Mg2+-importing ATPase | H2O [cytosol] + ATP [cytosol] + Mg [extracellular space] -> ADP [cytosol] + Phosphate [cytosol] + H+ [cytosol] + Mg [cytosol] | several | 3.6.3.2, 7.2.2.m | - | -
Arsenate transporter | Arsenate [cytosol] -> Arsenate [extracellular space] | several | - | TVG_RS01495 | -
Gly-Try ABC transporters | H2O [cytosol] + ATP [cytosol] + Gly-Tyr [extracellular space] -> ADP [cytosol] + Phosphate [cytosol] + H+ [cytosol] + Gly-Tyr [cytosol] | several | 3.A.1.5.- | TVG_RS07100 or TVG_RS07115 or TVG_RS08195 or TVG_RS07125 | -
chlorideion transport out via diffusion | Cl- [cytosol] <-> Cl- [extracellular space] | several | - | TVG_RS00490 | -
oligopeptide-transporting ATPase | H2O [cytosol] + ATP [cytosol] + Ala-Leu [extracellular space] -> ADP [cytosol] + Phosphate [cytosol] + H+ [cytosol] + Ala-Leu [cytosol] | several | 3.6.3.23, 3.A.1.5.- | TVG_RS07100 or TVG_RS07115 or TVG_RS08195 or TVG_RS07125 | -
oligopeptide-transporting ATPase | H2O [cytosol] + ATP [cytosol] + gly-asp-L [extracellular space] -> ADP [cytosol] + Phosphate [cytosol] + H+ [cytosol] + gly-asp-L [cytosol] | several | 3.6.3.23 | TVG_RS07100 or TVG_RS07115 or TVG_RS08195 or TVG_RS07125 | -
Dipeptide transport via ABC system (gly-pro-L) | H2O [cytosol] + ATP [cytosol] + gly-pro-L [extracellular space] -> ADP [cytosol] + Phosphate [cytosol] + H+ [cytosol] + gly-pro-L [cytosol] | several | 3.A.1.5.- | TVG_RS07100 or TVG_RS07115 or TVG_RS08195 or TVG_RS07125 | -
Gly-Leu ABC transporters | H2O [cytosol] + ATP [cytosol] + Gly-Leu [extracellular space] -> ADP [cytosol] + Phosphate [cytosol] + H+ [cytosol] + Gly-Leu [cytosol] | several | 3.A.1.5.- | TVG_RS07100 or TVG_RS07115 or TVG_RS08195 or TVG_RS07125 | -
O2 transport via diffusion | O2 [extracellular space] <-> O2 [cytosol] | several | - | - | -
Vitamin ABC transport | H2O [cytosol] + ATP [cytosol] + Vitamin B12 [extracellular space] -> ADP [cytosol] + Phosphate [cytosol] + H+ [cytosol] + Vitamin B12 [cytosol] | several | - | TVG_RS05635 | -
Dipeptide transport via ABC system (gly-glu) | H2O [cytosol] + ATP [cytosol] + gly-glu-L [extracellular space] -> ADP [cytosol] + Phosphate [cytosol] + H+ [cytosol] + gly-glu-L [cytosol] | several | - | TVG_RS07100 or TVG_RS07115 or TVG_RS08195 or TVG_RS07125 | -
oligopeptide-transporting ATPase | H2O [cytosol] + ATP [cytosol] + Ala-Gln [extracellular space] -> ADP [cytosol] + Phosphate [cytosol] + H+ [cytosol] + Ala-Gln [cytosol] | several | 3.6.3.23, 3.A.1.5.- | TVG_RS07100 or TVG_RS07115 or TVG_RS08195 or TVG_RS07125 | -
Dipeptide transport via ABC system (met-ala) | H2O [cytosol] + ATP [cytosol] + met-L-ala-L [extracellular space] -> ADP [cytosol] + Phosphate [cytosol] + H+ [cytosol] + met-L-ala-L [cytosol] | several | 3.A.1.5.- | TVG_RS07100 or TVG_RS07115 or TVG_RS08195 or TVG_RS07125 | -
Dipeptide transport via ABC system (gly-asn) | H2O [cytosol] + ATP [cytosol] + gly-asn-L [extracellular space] -> ADP [cytosol] + Phosphate [cytosol] + H+ [cytosol] + gly-asn-L [cytosol] | several | 3.A.1.5.- | TVG_RS07100 or TVG_RS07115 or TVG_RS08195 or TVG_RS07125 | -
oligopeptide-transporting ATPase | H2O [cytosol] + ATP [cytosol] + Ala-His [extracellular space] -> ADP [cytosol] + Phosphate [cytosol] + H+ [cytosol] + Ala-His [cytosol] | several | 3.6.3.23, 3.A.1.5.- | TVG_RS07100 or TVG_RS07115 or TVG_RS08195 or TVG_RS07125 | -
CO2 transporter via diffusion | CO2 [extracellular space] <-> CO2 [cytosol] | several | - | - | -
cobalt transport in/out via permease (no H+) | Co2+ [extracellular space] -> Co2+ [cytosol] | several | - | - | -
sulfate transport in via proton symport | Sulfate [extracellular space] + H+ [extracellular space] -> Sulfate [cytosol] + H+ [cytosol] | several | 2.A.53.-.- | - | -
Copper transport via ABC system | H2O [cytosol] + ATP [cytosol] + Cu2+ [extracellular space] -> ADP [cytosol] + Phosphate [cytosol] + Cu2+ [cytosol] + H+ [cytosol] | several | - | - | -
Ammonia transport via diffusion | NH3 [extracellular space] -> NH3 [cytosol] | several | - | - | -
ZN2t4 | Zn2+ [extracellular space] + H+ [cytosol] + K+ [cytosol] -> Zn2+ [cytosol] + H+ [extracellular space] + K+ [extracellular space] | several | - | - | -
EX_pro_L_e | L-Proline [cytosol] <-> L-Proline [extracellular space] | several | - | TVG_RS06205 | -
L-proline transport in via proton symport | H+ [extracellular space] + L-Proline [extracellular space] <-> H+ [cytosol] + L-Proline [cytosol] | several | - | TVG_RS06205 | -